Organism: Paenibacillus paeoniae. Proteins placed by automatic annotation (unreviewed entries).

Sub-pathway: XMP from IMP
Step 1 of 1: IMP dehydrogenase (EC 1.1.1.205). Genes: guaB (DX130_23300, A0A371P0H9)
  IMP + NAD(+) + H2O = XMP + NADH + H(+) [RHEA:11708]

Pathway: XMP biosynthesis via de novo pathway (purine metabolism) in Paenibacillus paeoniae.
